MapMan bin: Carbohydrate metabolism > nucleotide sugar biosynthesis > UDP-D-galacturonic acid biosynthesis > UDP-D-glucuronic acid 4-epimerase
Species: Quercus lobata
Database: MapMan bin assignment (PLAZA 5.0)
Identifier: 3.13.4.1
Parent bin: Carbohydrate metabolism > nucleotide sugar biosynthesis > UDP-D-galacturonic acid biosynthesis

Genes assigned to this bin (5):
- GAE6 (UDP-D-glucuronate 4-epimerase 6)
- LOC115961027 (UDP-glucuronate 4-epimerase 4-like)
- QL08p052710
- LOC115972150 (UDP-glucuronate 4-epimerase 4-like)
- GAE1 (UDP-D-glucuronate 4-epimerase 1)
